A KEGG organism pathway
Organism: Fulvivirga ligni (Prokaryotes > Bacteria > Bacteroidota > Fulvivirga)
Projected from a reference pathway through KEGG orthologs, so not all of it need apply to this organism.

## Reactions
- Digalactosylceramide => Galactosylceramide. Digalactosylceramide + H2O <=> Galactosylceramide + D-Galactose (R04019, EC 3.2.1.22). Catalysed by alpha-galactosidase: LVD16_10800.
- Glucosylceramide => N-Acylsphingosine. Glucosylceramide + H2O <=> D-Glucose + N-Acylsphingosine (R01498, EC 3.2.1.45). Catalysed by glucosylceramidase: LVD16_07990, LVD16_22670, LVD16_22905.
- Lactosylceramide => Glucosylceramide. Lactosylceramide + H2O <=> Glucosylceramide + D-Galactose (R03355, EC 3.2.1.23). Catalysed by beta-galactosidase: LVD16_08160, LVD16_08775, LVD16_10790, LVD16_12485, LVD16_14055, LVD16_17435, LVD16_22935, LVD16_26850.
- Gangliotriaosylceramide-II3 sulfate => Lactosylceramide sulfate. Gangliotriaosylceramide-II3 sulfate + H2O <=> Lactosylceramide sulfate + N-Acetyl-D-galactosamine (R12963, EC 3.2.1.52). Catalysed by hexosaminidase: LVD16_06585, LVD16_23805.
- Globoside => alpha-D-Galactosyl-(1->4)-beta-D-galactosyl-(1->4)-beta-D-glucosyl-(1<->1)-ceramide. alpha-D-Galactosyl-(1->4)-beta-D-galactosyl-(1->4)-beta-D-glucosyl-(1<->1)-ceramide + N-Acetyl-D-galactosamine <=> Globoside + H2O (R04184, EC 3.2.1.52). Catalysed by hexosaminidase: LVD16_06585, LVD16_23805.
- alpha-D-Galactosyl-(1->4)-beta-D-galactosyl-(1->4)-beta-D-glucosyl-(1<->1)-ceramide => Lactosylceramide. alpha-D-Galactosyl-(1->4)-beta-D-galactosyl-(1->4)-beta-D-glucosyl-(1<->1)-ceramide + H2O <=> D-Galactose + Lactosylceramide (R03618, EC 3.2.1.22). Catalysed by alpha-galactosidase: LVD16_10800.
- N-Acetyl-D-galactosaminyl-(N-acetylneuraminyl)-D-galactosyl-D-glucosylceramide => GM3. N-Acetyl-D-galactosaminyl-(N-acetylneuraminyl)-D-galactosyl-D-glucosylceramide + H2O <=> GM3 + N-Acetyl-D-galactosamine (R04586, EC 3.2.1.52). Catalysed by hexosaminidase: LVD16_06585, LVD16_23805.
- GA2 => Lactosylceramide. GA2 + H2O <=> Lactosylceramide + N-Acetyl-D-galactosamine (R03492, EC 3.2.1.52). Catalysed by hexosaminidase: LVD16_06585, LVD16_23805.
- D-Glucosylsphingosine => Sphingosine. D-Glucosylsphingosine + H2O <=> D-Glucose + Sphingosine (R13178, EC 3.2.1.45). Catalysed by glucosylceramidase: LVD16_07990, LVD16_22670, LVD16_22905.

This pathway is Sphingolipid metabolism - Fulvivirga ligni.
KEGG pathway flw00600
Class: Metabolism > Lipid metabolism
